Protein modification > lipidation > glycophosphatidylinositol (GPI) anchor addition > GPI pre-assembly > GPI N-acetylglucosamine transferase complex
Carpinus fangiana, MapMan bin assignment (PLAZA 5.0)

Identifier: 18.3.4.1.1
Parent bin: Protein modification > lipidation > glycophosphatidylinositol (GPI) anchor addition > GPI pre-assembly
Child terms with annotated genes: Protein modification > lipidation > glycophosphatidylinositol (GPI) anchor addition > GPI pre-assembly > GPI N-acetylglucosamine transferase complex > component PIG-A (2); Protein modification > lipidation > glycophosphatidylinositol (GPI) anchor addition > GPI pre-assembly > GPI N-acetylglucosamine transferase complex > component PIG-C (2); Protein modification > lipidation > glycophosphatidylinositol (GPI) anchor addition > GPI pre-assembly > GPI N-acetylglucosamine transferase complex > component PIG-P (2); Protein modification > lipidation > glycophosphatidylinositol (GPI) anchor addition > GPI pre-assembly > GPI N-acetylglucosamine transferase complex > component PIG-Q (2)

Protein modification > lipidation > glycophosphatidylinositol (GPI) anchor addition > GPI pre-assembly > GPI N-acetylglucosamine transferase complex > component PIG-A (2):
- Cfa020869
- Cfa022887

Protein modification > lipidation > glycophosphatidylinositol (GPI) anchor addition > GPI pre-assembly > GPI N-acetylglucosamine transferase complex > component PIG-C (2):
Cfa001129, Cfa024382

Protein modification > lipidation > glycophosphatidylinositol (GPI) anchor addition > GPI pre-assembly > GPI N-acetylglucosamine transferase complex > component PIG-P (2):
Cfa022163 Cfa025555

Protein modification > lipidation > glycophosphatidylinositol (GPI) anchor addition > GPI pre-assembly > GPI N-acetylglucosamine transferase complex > component PIG-Q (2):
Cfa016743, Cfa022822
